A KEGG organism pathway
Organism: Sulfurisphaera tokodaii (Prokaryotes > Archaea > Thermoproteota > Sulfurisphaera)
Derived from the reference map by orthology, which does not show that the pathway is active here.

Genes:
secY (STK_04110): preprotein translocase SecY subunit [K03076]
srp54 (STK_12970): signal recognition particle 54 kDa protein [K03106; EC 3.6.5.4]
STK_13700: putative signal recognition particle receptor alpha subunit [K03110]
srp19 (STK_01877): probable signal recognition particle 19 kDa protein [K03105]
tatA (STK_05955): putative Sec-independent protein translocase protein TatA [K03116]
STK_05970: hypothetical protein [K03116]
tatA (STK_26075): putative Sec-independent protein translocase protein TatA [K03116]
tatC (STK_05980): putative Sec-independent protein translocase protein TatC [K03118]
STK_12090: hypothetical protein [K13280; EC 3.4.21.89]
STK_15540: putative type I signal peptidase [K13280; EC 3.4.21.89]

The pathway described above: Protein export - Sulfurisphaera tokodaii
KEGG pathway sto03060
Class: Genetic Information Processing > Folding, sorting and degradation
